ABC transporters - Olivibacter sp. LS-1
KEGG pathway oli02010
Organism: Olivibacter sp. LS-1 (Prokaryotes > Bacteria > Bacteroidota > Olivibacter)
Projected from a reference pathway through KEGG orthologs, so not all of it need apply to this organism.
Class: Environmental Information Processing > Membrane transport

Interactions and regulation (reference wiring, genes placed by orthology):
  Key: -> activation, -| inhibition, => induced expression, =| repressed expression, --- binding, -+- dissociation, ..> indirect effect, -/- lost interaction, ... state change.
  Orthophosphate is linked to the complex of pstB/FKG96_20560 [pstB] + pstA/FKG96_20565 [pstA] + pstC + FKG96_20575 [pstS]/FKG96_21475 [pstS] (relation type not given)
  Spermidine/Putrescine is linked to FKG96_25615 [potA] (relation type not given)
  Molybdate is linked to FKG96_08435 [modF] (relation type not given)
  Lipoprotein is linked to the complex of FKG96_14200 [lolD] + FKG96_03655 [lolC_E_F]/FKG96_15260 [lolC_E_F] (relation type not given)
  Lipopolysaccharide is linked to the complex of lptB/FKG96_22555 [lptB] + FKG96_09650 [lptG] + FKG96_26315 [lptF] (relation type not given)
  Heme is linked to the complex of FKG96_12705 [ccmB] + FKG96_12710 [ccmC] (relation type not given)
  Betaine/Choline/L-Proline is linked to the complex of FKG96_10205 [opuA] + FKG96_10200 [opuC] (relation type not given)
  L-Valine/L-Leucine/L-Isoleucine is linked to FKG96_20155 [livK] (relation type not given)
  D-Methionine is linked to the complex of FKG96_20605 [metN] + metI + FKG96_20595 [metQ] (relation type not given)
  Phospholipid is linked to the complex of FKG96_05280 [mlaF]/FKG96_13140 [mlaF] + FKG96_05285 [mlaE]/FKG96_13135 [mlaE] + FKG96_09715 [mlaD]/FKG96_13145 [mlaD] (relation type not given)
  AI-2/D-Ribose/D-Xylose is linked to the complex of FKG96_10465 [rbsA] + rbsC + FKG96_10455 [rbsB] (relation type not given)

Genes:
  FKG96_08435: ATP-binding cassette domain-containing protein [K05776]
  FKG96_25615: ABC transporter ATP-binding protein [K11072; EC 7.6.2.11]
  FKG96_10200: ABC transporter permease subunit [K05845]
  FKG96_10205: ABC transporter ATP-binding protein [K05847; EC 7.6.2.9]
  FKG96_09715: MCE family protein [K02067]
  FKG96_13145: MCE family protein [K02067]
  FKG96_05285: ABC transporter permease [K02066]
  FKG96_13135: ABC transporter permease [K02066]
  FKG96_05280: ATP-binding cassette domain-containing protein [K02065]
  FKG96_13140: ATP-binding cassette domain-containing protein [K02065]
  FKG96_10455: D-ribose ABC transporter substrate-binding protein [K10439]
  rbsC (FKG96_10470): ribose ABC transporter permease [K10440]
  FKG96_10465: sugar ABC transporter ATP-binding protein [K10441; EC 7.5.2.7]
  FKG96_20575: PstS family phosphate ABC transporter substrate-binding protein [K02040]
  FKG96_21475: PstS family phosphate ABC transporter substrate-binding protein [K02040]
  pstC (FKG96_20570): phosphate ABC transporter permease subunit PstC [K02037]
  pstC (FKG96_21470): phosphate ABC transporter permease subunit PstC [K02037]
  FKG96_20565: ABC transporter permease subunit [K02038]
  pstA (FKG96_21465): phosphate ABC transporter permease PstA [K02038]
  FKG96_20560: phosphate ABC transporter ATP-binding protein [K02036; EC 7.3.2.1]
  pstB (FKG96_21460): phosphate ABC transporter ATP-binding protein [K02036; EC 7.3.2.1]
  FKG96_20155: ABC transporter substrate-binding protein [K01999]
  FKG96_20595: MetQ/NlpA family lipoprotein [K02073]
  metI (FKG96_20600): methionine ABC transporter permease MetI [K02072]
  FKG96_20605: methionine ABC transporter ATP-binding protein [K02071]
  FKG96_03655: ABC transporter permease [K09808]
  FKG96_15260: ABC transporter permease [K09808]
  FKG96_14200: ABC transporter ATP-binding protein [K09810; EC 7.6.2.-]
  FKG96_12710: ABC transporter permease [K02195]
  FKG96_12705: ABC transporter permease [K02194]
  FKG96_26315: YjgP/YjgQ family permease [K07091]
  FKG96_09650: YjgP/YjgQ family permease [K11720]
  lptB (FKG96_00360): LPS export ABC transporter ATP-binding protein [K06861; EC 7.5.2.5]
  FKG96_22555: ATP-binding cassette domain-containing protein [K06861; EC 7.5.2.5]
  FKG96_26225: FtsX-like permease family protein [K09811]
  FKG96_13415: ATP-binding cassette domain-containing protein [K09812]
  FKG96_04980: ABC transporter ATP-binding protein [K11085; EC 7.5.2.6]
  FKG96_17185: ABC transporter ATP-binding protein [K18889]
  FKG96_09115: ABC transporter ATP-binding protein [K18890]
  FKG96_00855: peptidase domain-containing ABC transporter [K20344]
  FKG96_17600: peptidase domain-containing ABC transporter [K20344]
